ALKBH8: predicted functional interactions
Reactome functional interaction network. Organism: Homo sapiens.

- ALKBH8 has a predicted functional interaction (classifier score) with CTU1 (0.89), TRMT112 (0.89), TRUB1 (0.89).